Pentose phosphate pathway in Cisticola juncidis

Class: Carbohydrate degradation. Proteins placed by automatic annotation (unreviewed entries).

Sub-pathway: D-ribose 5-phosphate from D-ribulose 5-phosphate (non-oxidative stage)
Step 1 of 1: ribose-5-phosphate isomerase (EC 5.3.1.6). Genes: Rpia (CISJUN_R14087, A0A7L1QDV4)
  aldehydo-D-ribose 5-phosphate = D-ribulose 5-phosphate [RHEA:14657]

Sub-pathway: D-glyceraldehyde 3-phosphate and beta-D-fructose 6-phosphate from D-ribose 5-phosphate and D-xylulose 5-phosphate (non-oxidative stage)
Step 2 of 3: transaldolase (EC 2.2.1.2). Genes: Taldo1 (CISJUN_R12926, A0A7L1R8M3)
  D-sedoheptulose 7-phosphate + D-glyceraldehyde 3-phosphate = D-erythrose 4-phosphate + beta-D-fructose 6-phosphate [RHEA:17053]

Sub-pathway: D-ribulose 5-phosphate from D-glucose 6-phosphate (oxidative stage)
Step 3 of 3: phosphogluconate dehydrogenase (NADP(+)-dependent, decarboxylating) (EC 1.1.1.44). Genes: Pgd (CISJUN_R04743, A0A7L1QM44)
  6-phospho-D-gluconate + NADP(+) = D-ribulose 5-phosphate + CO2 + NADPH [RHEA:10116]

Not placed at a step:
Other members. Genes: H6pd (CISJUN_R05089, A0A7L1QA13)
